Pathway: Nucleotide excision repair - Asticcacaulis excentricus
KEGG pathway aex03420
Organism: Asticcacaulis excentricus (Prokaryotes > Bacteria > Alphaproteobacteria > Asticcacaulis)
Genes are placed on KEGG's reference pathway by orthology. The organism may not use every step.
Class: Genetic Information Processing > Replication and repair

Genes:
* Astex_2884: transcription-repair coupling factor [K03723; EC 5.6.2.4]
* Astex_1247: excinuclease ABC, A subunit [K03701]
* Astex_0671: excinuclease ABC, B subunit [K03702]
* Astex_1606: excinuclease ABC, C subunit [K03703]
* Astex_1751: UvrD/REP helicase [K03657; EC 5.6.2.4]
* Astex_0461: DNA polymerase I [K02335; EC 2.7.7.7]
* Astex_1668: DNA ligase, NAD-dependent [K01972; EC 6.5.1.2]
